DNA replication - Glutamicibacter arilaitensis
KEGG pathway aai03030
Organism: Glutamicibacter arilaitensis (Prokaryotes > Bacteria > Actinomycetota > Glutamicibacter)
Genes are placed on KEGG's reference pathway by orthology. The organism may not use every step.
Class: Genetic Information Processing > Replication and repair

A complex network of interacting proteins and enzymes is required for DNA replication. Generally, DNA replication follows a multistep enzymatic pathway. At the DNA replication fork, a DNA helicase (DnaB or MCM complex) precedes the DNA synthetic machinery and unwinds the duplex parental DNA in cooperation with the SSB or RPA. On the leading strand, replication occurs continuously in a 5 to 3 direction, whereas on the lagging strand, DNA replication occurs discontinuously by synthesis and joining of short Okazaki fragments. In prokaryotes, the leading strand replication apparatus consists of a DNA polymerase (pol III core), a sliding clamp (beta), and a clamp loader (gamma delta complex). The DNA primase (DnaG) is needed to form RNA primers. Normally, during replication of the lagging-strand DNA template, an RNA primer is removed either by an RNase H or by the 5 to 3 exonuclease activity of DNA pol I, and the DNA ligase joins the Okazaki fragments. In eukaryotes, three DNA polymerases (alpha, delta, and epsilon) have been identified. DNA primase forms a permanent complex with DNA polymerase alpha. PCNA and RFC function as a clamp and a clamp loader. FEN 1 and RNase H1 remove the RNA from the Okazaki fragments and DNA ligase I joins the DNA.

Genes
  AARI_13030: putative DNA polymerase III subunit epsilon [K02342; EC 2.7.7.7]
  AARI_18340: putative DNA polymerase III subunit epsilon [K02342; EC 2.7.7.7]
  AARI_21390: putative DNA polymerase III subunit epsilon [K02342; EC 2.7.7.7]
  AARI_33870: putative exonuclease [K02342; EC 2.7.7.7]
  dnaE (AARI_20640): DNA polymerase III subunit alpha [K02337; EC 2.7.7.7]
  dnaX (AARI_03180): DNA polymerase III, subunits gamma and tau [K02343; EC 2.7.7.7]
  AARI_05190: putative DNA polymerase III subunit delta prime [K02341; EC 2.7.7.7]
  holA (AARI_16950): DNA polymerase III subunit delta [K02340; EC 2.7.7.7]
  dnaN (AARI_00020): DNA polymerase III subunit beta [K02338; EC 2.7.7.7]
  dnaB (AARI_33890): replicative DNA helicase [K02314; EC 5.6.2.3]
  dnaG (AARI_09340): DNA primase [K02316; EC 2.7.7.101]
  AARI_03700: single-stranded DNA-binding protein [K03111]
  ssb (AARI_18650): single-stranded DNA-binding protein [K03111]
  ssb (AARI_34010): single-stranded DNA-binding protein [K03111]
  AARI_pI00010: single-stranded DNA-binding protein [K03111]
  AARI_26260: putative ribonuclease H [K03469; EC 3.1.26.4]
  rnhB (AARI_15160): ribonuclease HII [K03470; EC 3.1.26.4]
  polA (AARI_19350): DNA polymerase I [K02335; EC 2.7.7.7]
  ligA (AARI_08620): DNA ligase [K01972; EC 6.5.1.2]
